Carbohydrate-active enzymes of one genome, by CAZy family (locus or protein name [GenBank protein]).
Glycoside Hydrolases (GH) in 28 proteins; GlycosylTransferases (GT) in 43 proteins; Polysaccharide Lyases (PL) in 2 proteins; Carbohydrate Esterases (CE) in 2 proteins; Carbohydrate-Binding Modules (CBM) in 7 proteins

GH3
  Pput_3597 [ABQ79721.1]
  Pput_4320 [ABQ80443.1]
GH5
  Pput_4037 [ABQ80161.1]
GH8
  Pput_2138 [ABQ78277.1]
GH13
  Pput_1783 [ABQ77936.1]
  Pput_1784 [ABQ77937.1]
  Pput_1790 [ABQ77943.1]
  Pput_2774 [ABQ78906.1]
GH15
  Pput_1797 [ABQ77950.1]
GH17
  Pput_3979 [ABQ80103.1]
GH17+GT2
  Pput_4198 [ABQ80322.1]
GH23
  Pput_1077 [ABQ77238.1]
  Pput_2340 [ABQ78479.1]
  Pput_3457 [ABQ79583.1]
  Pput_3610 [ABQ79734.1]
GH23+CBM50+CBM50
  Pput_1720 [ABQ77876.1]
GH28
  Pput_1884 [ABQ78032.1]
GH50
  Pput_1162 [ABQ77323.1]
GH73
  Pput_1473 [ABQ77630.1]
GH77
  Pput_1791 [ABQ77944.1]
GH102
  Pput_4844 [ABQ80964.1]
GH103
  Pput_4673 [ABQ80793.1]
  Pput_4680 [ABQ80800.1]
GH148
  Pput_2585 [ABQ78720.1]
GHnc
  Pput_2932 [ABQ79060.1]
GT2
  Pput_0048 [ABQ76223.1]
  Pput_1477 [ABQ77634.1]
  Pput_1482 [ABQ77639.1]
  Pput_2136 [ABQ78275.1]
  Pput_2505 [ABQ78640.1]
  Pput_2574 [ABQ78709.1]
  Pput_2577 [ABQ78712.1]
  Pput_2579 [ABQ78714.1]
  Pput_3922 [ABQ80046.1]
  Pput_3929 [ABQ80053.1]
  Pput_3932 [ABQ80056.1]
  Pput_4438 [ABQ80558.1]
  Pput_4899 [ABQ81019.1]
GT2+GT2
  Pput_3926 [ABQ80050.1]
GT2+GT2+GTnc
  Pput_1476 [ABQ77633.1]
GT4
  Pput_0368 [ABQ76541.1]
  Pput_0803 [ABQ76967.1]
  Pput_2575 [ABQ78710.1]
  Pput_3617 [ABQ79741.1]
  Pput_4353 [ABQ80476.1]
  Pput_4810 [ABQ80930.1]
  Pput_4815 [ABQ80935.1]
GT5
  Pput_1793 [ABQ77946.1]
GT9
  Pput_0366 [ABQ76539.1]
  Pput_0367 [ABQ76540.1]
GT19
  Pput_4173 [ABQ80297.1]
GT26
  Pput_2573 [ABQ78708.1]
GT28
  Pput_4387 [ABQ80510.1]
GT30
  Pput_4800 [ABQ80920.1]
GT35
  Pput_4915 [ABQ81035.1]
GT51
  Pput_0611 [ABQ76779.1]
  Pput_4547 [ABQ80667.1]
  Pput_4957 [ABQ81077.1]
  Pput_4980 [ABQ81100.1]
GT73
  Pput_2663 [ABQ78797.1]
GT83
  Pput_0047 [ABQ76222.1]
GT104
  Pput_3857 [ABQ79981.1]
GT107+GT107
  Pput_3912 [ABQ80036.1]
  Pput_3917 [ABQ80041.1]
GTnc
  Pput_1099 [ABQ77260.1]
  Pput_3906 [ABQ80030.1]
PL5
  Pput_4444 [ABQ80564.1]
PL7
  Pput_1989 [ABQ78129.1]
CE4
  Pput_1582 [ABQ77738.1]
CE11
  Pput_4381 [ABQ80504.1]
CBM48+GH13
  Pput_1785 [ABQ77938.1]
  Pput_1788 [ABQ77941.1]
  Pput_1792 [ABQ77945.1]
CBM50
  Pput_0273 [ABQ76447.1]
  Pput_4155 [ABQ80279.1]
  Pput_4773 [ABQ80893.1]

The entry described above is Pseudomonas putida F1.